Organism: Equus caballus

Receptors in cell-cell communication lists:
1. CALCR: listed by ConnectomeDB2025; inferred from the human pair; PMID 10342886, 16531504, 25409149, 9487987
2. RAMP1: listed by ConnectomeDB2025; inferred from the human pair; PMID 10385705
3. RAMP3: listed by ConnectomeDB2025; inferred from the human pair; PMID 25409149

Ligand: IAPP